Exchange and demand reactions in Peptoniphilus senegalensis (metagenomic species pangenome msp_1648)
Subsystem of Gut microbiome atlas model msp_1648, a genome-scale metabolic model of Peptoniphilus senegalensis (metagenomic species pangenome msp_1648). It holds 119 reactions.

Boundary reactions, boundary, both ways: Cl-; Cu2+; Mg; Ca2+; H2O; H2; Fe2+; fe3; L-Alanine; L-Arginine; L-Asparagine; L-Aspartate; L-Cysteine; L-Glutamate; L-Glutamine; L-Histidine; L-Isoleucine; L-Leucine; L-Lysine; L-Methionine; L-Phenylalanine; L-Threonine; L-Tryptophan; L-Tyrosine; L-Valine; Glycine; L-Proline; Mn2+; Co2+; Folate; H+; Zn2+; L-Serine.

Boundary reactions, boundary, closed by default: Sulfate; NH3; O2; H2S; BIOT; Cytidine; Cytosine; D-Alanine; Deoxyguanosine; Deoxyinosine; Deoxyuridine; D-Serine; Glycerol; GSH; Guanine; Homocysteine; L-Inositol; Ornithine; PPi; XAN; (R)-3-Hydroxybutanoate; 5'-Deoxyadenosine; Citrate; Cys-Gly; Glycolaldehyde; Methanol; N-Acetyl-D-glucosamine; Putrescine; Spermidine; Taurine; Thiamin; Adenine; Nicotinamide; 4-Hydroxybenzoate; D-Glutamate; N-Acetyl-D-mannosamine; Siroheme; Menaquinone 7; 2-Demethylmenaquinone 8; Menaquinone 8; Ubiquinone-8; ABEE; Nicotinamide ribonucleotide; 1,2-Diacyl-sn-glycerol dioctadecanoyl; L-Fucose; Arabinan; Amylose; H2O2; Sulfite.

Boundary reactions, boundary, leaves the system: Biomass; D-Lactate; Ethanol; Formate; L-Lactate; Propionate; CO2; Acetate; Succinate; Acetaldehyde; Acetoacetate; Formaldehyde; Fumarate; indol; Isovaleric acid.

Boundary reactions, boundary, enters the system: Phosphate; D-Glucose; Adenosine; AMP; Deoxyadenosine; Deoxycytidine; D-Ribose; Heme; HYXN; Inosine; L-Arabinose; Maltose; Niacin; Pyridoxal; Riboflavin; Thymidine; Thyminose; Uracil; Uridine; PAN; D-Mannose; Starch.